# Protein modification > phosphorylation > protein serine/threonine phosphatase superfamily > PPP Fe-Zn-dependent phosphatase families > PPKL-class phosphatase (BSU/BSL)

Organism: Spirodela polyrhiza
Source: MapMan bin assignment (MapMan store resource 545)

Genes assigned to this bin (3):
- spipo24g0032300
- spipo6g0007500
- spipo3g0087900

Identifier: 18.4.25.1.7
Parent bin: Protein modification > phosphorylation > protein serine/threonine phosphatase superfamily > PPP Fe-Zn-dependent phosphatase families
